Organism: Fragaria vesca
Source: MapMan bin assignment (PLAZA 5.0)

Genes assigned to this bin (24):
FvH4_1g05150, FvH4_1g23600, FvH4_2g13840, FvH4_2g13850, FvH4_2g18920, FvH4_2g31050, FvH4_3g00330, FvH4_3g07760, FvH4_4g24610, FvH4_5g10140, FvH4_5g20390, FvH4_5g20450, FvH4_5g24280, FvH4_6g03310, FvH4_6g11330, FvH4_6g17490, FvH4_6g17990, FvH4_6g31095, FvH4_6g35290, FvH4_6g52740, FvH4_7g03380, FvH4_7g05970, FvH4_7g09240, FvH4_7g24800

MapMan bin: RNA biosynthesis > transcriptional regulation > transcription factor (Trihelix)
Identifier: 15.5.20
Parent bin: RNA biosynthesis > transcriptional regulation
